MapMan bin: Cytoskeleton organisation > microtubular network > microtubule Tubulin heterodimer formation > Augmin gamma-Tubulin Ring Complex recruiting complex > component AUG2
Species: Zostera marina
Database: MapMan bin assignment (PLAZA 5.0)
Identifier: 20.1.2.2.2
Parent bin: Cytoskeleton organisation > microtubular network > microtubule Tubulin heterodimer formation > Augmin gamma-Tubulin Ring Complex recruiting complex

Genes assigned to this bin (1):
- Zosma01g21190
